Chloroalkane and chloroalkene degradation - Marivirga salinarum
KEGG pathway msaa00625
Organism: Marivirga salinarum (Prokaryotes > Bacteria > Bacteroidota > Marivirga)
The steps and any description are KEGG's general ones. This genome's genes are matched to them by orthology.
Only part of this genome's gene assignments is listed here.
Class: Metabolism > Xenobiotics biodegradation and metabolism

[Reactions]
Chloroacetaldehyde => Chloroacetic acid. Chloroacetaldehyde + NAD+ + H2O <=> Chloroacetic acid + NADH + H+ (R05286, EC 1.2.1.3). Catalysed by aldehyde dehydrogenase (NAD+): QYS49_32715.
trans-3-Chloroallyl aldehyde => trans-3-Chloroacrylic acid. trans-3-Chloroallyl aldehyde + H2O <=> trans-3-Chloroacrylic acid + 2 H+ (R05237, EC 1.2.1.3). Catalysed by aldehyde dehydrogenase (NAD+): QYS49_32715.
cis-3-Chloroallyl aldehyde => cis-3-Chloroacrylic acid. cis-3-Chloroallyl aldehyde + H2O <=> cis-3-Chloroacrylic acid + 2 H+ (R05238, EC 1.2.1.3). Catalysed by aldehyde dehydrogenase (NAD+): QYS49_32715.
